Pathway: mRNA surveillance pathway - Candidatus Micrarchaeum sp. A_DKE
KEGG pathway miy03015
Organism: Candidatus Micrarchaeum sp. A_DKE (Prokaryotes > Archaea > Microcaldota > Micrarchaeum)
The steps and any description are KEGG's general ones. This genome's genes are matched to them by orthology.
Only part of this genome's gene assignments is listed here.
Class: Genetic Information Processing > Translation

[Genes]
prf1_3 (Micr_00300): peptide chain release factor subunit 1 [K03265]
